Riboflavin metabolism - Candidatus Uabimicrobium helgolandensis
KEGG pathway uhl00740
Organism: Candidatus Uabimicrobium helgolandensis (Prokaryotes > Bacteria > Planctomycetota > Uabimicrobium)
Projected from a reference pathway through KEGG orthologs, so not all of it need apply to this organism.
Class: Metabolism > Metabolism of cofactors and vitamins

## Riboflavin biosynthesis, plants and bacteria, GTP => riboflavin/FMN/FAD (module M00125, partly present)
1. GTP => 2,5-Diamino-6-(5-phospho-D-ribosylamino)pyrimidin-4(3H)-one. GTP + 4 H2O <=> Formate + 2,5-Diamino-6-(5-phospho-D-ribosylamino)pyrimidin-4(3H)-one + 2 Orthophosphate (R00425, EC 3.5.4.25). Catalysed by GTP cyclohydrolase II: ribA (UABHE_000285); 3,4-dihydroxy 2-butanone 4-phosphate synthase / GTP cyclohydrolase II: UABHE_004079.
2. 2,5-Diamino-6-(5-phospho-D-ribosylamino)pyrimidin-4(3H)-one => 5-Amino-6-(5'-phosphoribosylamino)uracil. 2,5-Diamino-6-(5-phospho-D-ribosylamino)pyrimidin-4(3H)-one + H2O <=> 5-Amino-6-(5'-phosphoribosylamino)uracil + Ammonia (R03459, EC 3.5.4.26). Catalysed by diaminohydroxyphosphoribosylaminopyrimidine deaminase / 5-amino-6-(5-phosphoribosylamino)uracil reductase: ribD (UABHE_001731).
3. 5-Amino-6-(5'-phosphoribosylamino)uracil => 5-Amino-6-(5'-phospho-D-ribitylamino)uracil. 5-Amino-6-(5'-phospho-D-ribitylamino)uracil + NADP+ <=> 5-Amino-6-(5'-phosphoribosylamino)uracil + NADPH + H+ (R03458, EC 1.1.1.193). Catalysed by diaminohydroxyphosphoribosylaminopyrimidine deaminase / 5-amino-6-(5-phosphoribosylamino)uracil reductase: ribD.
4. 5-Amino-6-(5'-phospho-D-ribitylamino)uracil => 5-Amino-6-(1-D-ribitylamino)uracil. Reaction R07280. No gene is listed for this step.
5. New starting compound: D-Ribulose 5-phosphate => L-3,4-Dihydroxybutan-2-one 4-phosphate. D-Ribulose 5-phosphate <=> L-3,4-Dihydroxybutan-2-one 4-phosphate + Formate (R07281, EC 4.1.99.12). Catalysed by 3,4-dihydroxy 2-butanone 4-phosphate synthase / GTP cyclohydrolase II: UABHE_004079.
6. 5-Amino-6-(1-D-ribitylamino)uracil + L-3,4-Dihydroxybutan-2-one 4-phosphate => 6,7-Dimethyl-8-(D-ribityl)lumazine. 5-Amino-6-(1-D-ribitylamino)uracil + L-3,4-Dihydroxybutan-2-one 4-phosphate <=> 6,7-Dimethyl-8-(D-ribityl)lumazine + 2 H2O + Orthophosphate (R04457, EC 2.5.1.78). Catalysed by 6,7-dimethyl-8-ribityllumazine synthase: ribE (UABHE_001728).
7. 6,7-Dimethyl-8-(D-ribityl)lumazine => Riboflavin. 2 6,7-Dimethyl-8-(D-ribityl)lumazine <=> Riboflavin + 5-Amino-6-(1-D-ribitylamino)uracil (R00066, EC 2.5.1.9). Catalysed by riboflavin synthase: UABHE_001730.
8. Riboflavin => FMN. ATP + Riboflavin <=> ADP + FMN (R00549, EC 2.7.1.26). Catalysed by riboflavin kinase / FMN adenylyltransferase: UABHE_006128.
9. FMN => FAD. ATP + FMN <=> Diphosphate + FAD (R00161, EC 2.7.7.2). Catalysed by riboflavin kinase / FMN adenylyltransferase: UABHE_006128.

## Further reactions
FMN => Reduced FMN. Reduced FMN + NADP+ <=> FMN + NADPH + H+ (R05706, EC 1.5.1.38). Catalysed by FMN reductase (NADPH): UABHE_004574.
Dimethylallyl diphosphate => Dimethylallyl phosphate. Dimethylallyl diphosphate + H2O <=> Dimethylallyl phosphate + Orthophosphate (R12896, EC 3.6.1.-). Catalysed by ADP-ribose diphosphatase: UABHE_006079.
